L-leucine biosynthesis in Seleniivibrio woodruffii

Class: Amino-acid biosynthesis. Proteins placed by automatic annotation (unreviewed entries).

Sub-pathway: L-leucine from 3-methyl-2-oxobutanoate
Step 1 of 4: 2-isopropylmalate synthase (EC 2.3.3.13). Genes: leuA (C8D98_0808, A0A4R1KCL2)
  3-methyl-2-oxobutanoate + acetyl-CoA + H2O = (2S)-2-isopropylmalate + CoA + H(+) [RHEA:21524]
Step 2 of 4: 3-isopropylmalate dehydratase (EC 4.2.1.33). Genes: leuC (C8D98_0210, A0A4R1KB90), C8D98_0209 (A0A4R1KCL0)
  (2R,3S)-3-isopropylmalate = (2S)-2-isopropylmalate [RHEA:32287]
Step 3 of 4: 3-isopropylmalate dehydrogenase (EC 1.1.1.85). Genes: leuB (C8D98_1582, A0A4R1K9Y6)
  (2R,3S)-3-isopropylmalate + NAD(+) = 4-methyl-2-oxopentanoate + CO2 + NADH [RHEA:32271]
Step 4 of 4: branched-chain-amino-acid transaminase (EC 2.6.1.42). Genes: C8D98_1219 (A0A4R1KDQ1)
  L-valine + 2-oxoglutarate = 3-methyl-2-oxobutanoate + L-glutamate [RHEA:24813]
  L-leucine + 2-oxoglutarate = 4-methyl-2-oxopentanoate + L-glutamate [RHEA:18321]
  L-isoleucine + 2-oxoglutarate = (S)-3-methyl-2-oxopentanoate + L-glutamate [RHEA:24801]
